superpathway of isoleucine and valine biosynthesis

Organism: Cucumis melo
Source: MuskmelonCyc enzyme list, placed on PMN pathways by enzyme name (computationally predicted pathway/genome database)

Reaction steps:
[L-valine biosynthesis]
1. H+ + 2 pyruvate => (S)-2-acetolactate + CO2 (EC 2.2.1.6; ACETOLACTSYN-RXN)
   enzyme: acetolactate synthase, encoded by MELO3C015038.2, MELO3C010018.2, MELO3C026205.2
2. (S)-2-acetolactate + NADPH + H+ => (2R)-2,3-dihydroxy-3-methylbutanoate + NADP+ (EC 1.1.1.86; ACETOLACTREDUCTOISOM-RXN)
   enzyme: (2R)-2,3-dihydroxy-3-methylbutanoate:NADP+ oxidoreductase (isomerizing), encoded by MELO3C018695.2
3. (2R)-2,3-dihydroxy-3-methylbutanoate => 3-methyl-2-oxobutanoate + H2O (EC 4.2.1.9; DIHYDROXYISOVALDEHYDRAT-RXN)
   enzyme: 2,3-dihydroxy-isovalerate dehydratase, encoded by MELO3C006331.2
4. L-glutamate + 3-methyl-2-oxobutanoate <=> L-valine + 2-oxoglutarate (EC 2.6.1.42; BRANCHED-CHAINAMINOTRANSFERVAL-RXN)
   no enzyme is linked to this step in the database
[L-isoleucine biosynthesis I (from threonine)]
5. L-threonine => (Z)-2-aminobutenoate + H2O (RXN-15122)
   enzyme: threonine deaminase, encoded by MELO3C024497.2, MELO3C024499.2, MELO3C024500.2, MELO3C033157.2, MELO3C027288.2
6. (Z)-2-aminobutenoate => 2-iminobutanoate (RXN-15121; spontaneous)
7. 2-iminobutanoate + H2O => 2-oxobutanoate + ammonium (EC 3.5.99.10; RXN-15123; spontaneous)
   follows step 5
8. H+ + pyruvate + 2-oxobutanoate => (S)-2-aceto-2-hydroxybutanoate + CO2 (EC 2.2.1.6; ACETOOHBUTSYN-RXN)
   no enzyme is linked to this step in the database
   follows step 5
9. H+ + (S)-2-aceto-2-hydroxybutanoate + NADPH => (R)-2,3-dihydroxy-3-methylpentanoate + NADP+ (EC 1.1.1.86; ACETOOHBUTREDUCTOISOM-RXN)
   no enzyme is linked to this step in the database
10. (R)-2,3-dihydroxy-3-methylpentanoate => (3S)-3-methyl-2-oxopentanoate + H2O (EC 4.2.1.9; DIHYDROXYMETVALDEHYDRAT-RXN)
   no enzyme is linked to this step in the database
11. L-glutamate + (3S)-3-methyl-2-oxopentanoate => L-isoleucine + 2-oxoglutarate (EC 2.6.1.42; BRANCHED-CHAINAMINOTRANSFERILEU-RXN)
   no enzyme is linked to this step in the database

Genes (10): MELO3C015038.2, MELO3C010018.2, MELO3C026205.2, MELO3C018695.2, MELO3C006331.2, MELO3C024497.2, MELO3C024499.2, MELO3C024500.2, MELO3C033157.2, MELO3C027288.2

Identifier: ILE-VAL-PWY
Pathway class: Amino acid families
Sub-pathways: L-isoleucine biosynthesis I (from threonine); L-valine biosynthesis
Evidence in the reference record: computational
